Phospholipid biosynthesis in Lacimicrobium alkaliphilum YelD216

Genome GCF_001466725.1 (Gammaproteobacteria); 7 of 8 orthologous groups present.

- PlsB, Glycerol-3-phosphate O-acyltransferase (COG2937; EC 2.3.1.15): AT746_RS18695 (WP_062484408.1, 810 aa)
- PlsC, 1-acyl-sn-glycerol-3-phosphate acyltransferase (COG0204; EC 2.3.1.51): AT746_RS01470 (WP_062475457.1, 242 aa), AT746_RS10795 (WP_062480188.1, 197 aa), AT746_RS12125 (WP_197414252.1, 205 aa), AT746_RS13855 (WP_062481271.1, 293 aa), AT746_RS13860 (WP_062481273.1, 301 aa)
- CdsA, CDP-diglyceride synthetase (COG0575; EC 2.7.7.41): AT746_RS05395 (WP_062477522.1, 287 aa)
- Psd, Phosphatidylserine decarboxylase (COG0688; EC 4.1.1.65): AT746_RS18100 (WP_062483314.1, 286 aa)
- PgsA, Phosphatidylglycerophosphate synthase (COG0558; EC 2.7.8.5): AT746_RS08165 (WP_062478914.1, 187 aa)
- PgpA, Phosphatidylglycerophosphatase A (COG1267; EC 3.1.3.27): AT746_RS13730 (WP_062481218.1, 164 aa)
- PgpB, Membrane-associated phospholipid phosphatase (COG0671; EC 3.1.3.27): AT746_RS00620 (WP_062474977.1, 170 aa)
Not found in this genome: Cls (COG1502)
